Transport reactions in Mus caroli (part 1 of 22)
Subsystem of 10089 (GEMsforTrophicLevels), a genome-scale metabolic model of Mus caroli. It holds 4025 reactions and 599 genes.

- glucosyl-(alpha-D-mannosyl)6-beta-D-mannosyl-diacetylchitobiosyl-L-asparagine (protein) [endoplasmic reticulum] -> glucosyl-(alpha-D-mannosyl)6-beta-D-mannosyl-diacetylchitobiosyl-L-asparagine (protein) [Golgi apparatus]. HMR_7294, no gene assigned.
- (alpha-D-Glucosyl)3-(alpha-D-mannosyl)8-beta-D-mannosyl-diacetylchitobiosyl-L-asparagine (protein) [endoplasmic reticulum] -> (alpha-D-Glucosyl)3-(alpha-D-mannosyl)8-beta-D-mannosyl-diacetylchitobiosyl-L-asparagine (protein) [Golgi apparatus]. HMR_7295, no gene assigned.
- (alpha-D-Glucosyl)2-(alpha-D-mannosyl)8-beta-D-mannosyl-diacetylchitobiosyl-L-asparagine (protein) [endoplasmic reticulum] -> (alpha-D-Glucosyl)2-(alpha-D-mannosyl)8-beta-D-mannosyl-diacetylchitobiosyl-L-asparagine (protein) [Golgi apparatus]. HMR_7296, no gene assigned.
- (alpha-D-Glucosyl)-(alpha-D-mannosyl)8-beta-D-mannosyl-diacetylchitobiosyl-L-asparagine (protein) [endoplasmic reticulum] -> (alpha-D-Glucosyl)-(alpha-D-mannosyl)8-beta-D-mannosyl-diacetylchitobiosyl-L-asparagine (protein) [Golgi apparatus]. HMR_7297, no gene assigned.
- glucosyl-(alpha-D-mannosyl)7-beta-D-mannosyl-diacetylchitobiosyl-L-asparagine, isoform B (protein) [endoplasmic reticulum] -> glucosyl-(alpha-D-mannosyl)7-beta-D-mannosyl-diacetylchitobiosyl-L-asparagine, isoform B (protein) [Golgi apparatus]. HMR_7298, no gene assigned.
- glucosyl-(alpha-D-mannosyl)7-beta-D-mannosyl-diacetylchitobiosyl-L-asparagine, isoform C (protein) [endoplasmic reticulum] -> glucosyl-(alpha-D-mannosyl)7-beta-D-mannosyl-diacetylchitobiosyl-L-asparagine, isoform C (protein) [Golgi apparatus]. HMR_7299, no gene assigned.
- (alpha-D-mannosyl)7-beta-D-mannosyl-diacetylchitobiosyl-L-asparagine, isoform B (protein) [endoplasmic reticulum] -> (alpha-D-mannosyl)7-beta-D-mannosyl-diacetylchitobiosyl-L-asparagine, isoform B (protein) [Golgi apparatus]. HMR_7300, no gene assigned.
- (4Z,7Z,10Z,13Z,16Z,19Z)-docosahexaenoyl-CoA [cytosol] <-> (4Z,7Z,10Z,13Z,16Z,19Z)-docosahexaenoyl-CoA [peroxisome]. HMR_2514, no gene assigned.
- (4Z,7Z,10Z,13Z,16Z)-docosapentaenoyl-CoA [cytosol] <-> (4Z,7Z,10Z,13Z,16Z)-docosapentaenoyl-CoA [peroxisome]. HMR_2412, no gene assigned.
- acetyl-CoA [cytosol] <-> acetyl-CoA [peroxisome]. HMR 3106, no gene assigned.
- phytanoyl-CoA [cytosol] <-> phytanoyl-CoA [peroxisome]. HMR_3481, encoded by Scp2 [MGP_CAROLIEiJ_G0026261].
- 4(R),8-dimethyl-nonanoyl-CoA [cytosol] <-> 4(R),8-dimethyl-nonanoyl-CoA [peroxisome]. HMR_3517, no gene assigned.
- 3alpha,7alpha,12alpha-trihydroxy-5beta-cholestanate [cytosol] <-> 3alpha,7alpha,12alpha-trihydroxy-5beta-cholestanate [endoplasmic reticulum]. HMR_1619 (EC 6.2.1.7), encoded by Slc27a2 [MGP_CAROLIEiJ_G0024238] or Slc27a5 [MGP_CAROLIEiJ_G0029196]. PMID 12543708.
- 3alpha,7alpha,12alpha-trihydroxy-5beta-cholestanate [cytosol] <-> 3alpha,7alpha,12alpha-trihydroxy-5beta-cholestanate [mitochondria]. Cholate Coenzyme A Ligase (EC 6.2.1.7), encoded by Slc27a2 [MGP_CAROLIEiJ_G0024238] or Slc27a5 [MGP_CAROLIEiJ_G0029196]. PMID 12543708.
- 3alpha,7alpha,12alpha-trihydroxy-5beta-cholestanate [mitochondria] <-> 3alpha,7alpha,12alpha-trihydroxy-5beta-cholestanate [peroxisome]. Lipid, Flip-Flop Intracellular Transport (EC 2.3.1.21), no gene assigned. PMID 12840657.
- 3alpha,7alpha,12alpha-trihydroxy-5beta-cholestanate [cytosol] <-> 3alpha,7alpha,12alpha-trihydroxy-5beta-cholestanate [peroxisome]. HMR 1623, no gene assigned.
- 3alpha,7alpha,12alpha-trihydroxy-5beta-cholestanate [cytosol] + ATP [cytosol] + H2O [cytosol] -> 3alpha,7alpha,12alpha-trihydroxy-5beta-cholestanate [peroxisome] + ADP [cytosol] + H+ [cytosol] + Pi [cytosol]. HMR_1622, encoded by Abcd3 [MGP_CAROLIEiJ_G0025589]. PMID 17173541.
- 25(R)THCA-CoA [cytosol] <-> 25(R)THCA-CoA [peroxisome]. 7Alpha-Hydroxycholest-4-En-3-One 12Alpha-Hydroxylase (EC 1.14.13.95), encoded by Cyp8b1 [MGP_CAROLIEiJ_G0032836]. PMID 12543708.
- 25(R)THCA-CoA [cytosol] <-> 25(R)THCA-CoA [mitochondria]. 7Alpha-Hydroxycholest-4-En-3-One 12Alpha-Hydroxylase (EC 1.14.13.95), encoded by Cyp8b1 [MGP_CAROLIEiJ_G0032836]. PMID 12543708.
- 25(R)THCA-CoA [cytosol] <-> 25(R)THCA-CoA [endoplasmic reticulum]. 7Alpha-Hydroxycholest-4-En-3-One 12Alpha-Hydroxylase (EC 1.14.13.95), encoded by Cyp8b1 [MGP_CAROLIEiJ_G0032836]. PMID 12543708.
- 25(R)THCA-CoA [endoplasmic reticulum] + ATP [endoplasmic reticulum] + H2O [endoplasmic reticulum] -> 25(R)THCA-CoA [peroxisome] + ADP [endoplasmic reticulum] + H+ [endoplasmic reticulum] + Pi [endoplasmic reticulum]. Postulated Transport Reaction, no gene assigned. PMID 12543708, 17034878.
- cholate [peroxisome] -> cholate [cytosol]. Cholate Coenzyme A Ligase (EC 6.2.1.7), encoded by Slc27a2 [MGP_CAROLIEiJ_G0024238] or Slc27a5 [MGP_CAROLIEiJ_G0029196]. PMID 12543708.
- cholate [cytosol] <-> cholate [endoplasmic reticulum]. HMR_1850, no gene assigned. PMID 15975683.
- ATP [cytosol] + cholate [cytosol] + H2O [cytosol] -> ADP [cytosol] + cholate [extracellular] + H+ [cytosol] + Pi [cytosol]. HMR_8658, encoded by Abcc3 [MGP_CAROLIEiJ_G0016979] or Abcb11 [MGP_CAROLIEiJ_G0023619].
- cholate [extracellular] + HCO3- [cytosol] -> cholate [cytosol] + HCO3- [extracellular]. HMR_8659, encoded by MGP_CAROLIEiJ_G0029027.
- glutathionyl-leukotriene C4 [cytosol] + HCO3- [cytosol] + noradrenaline [extracellular] <-> glutathionyl-leukotriene C4 [extracellular] + HCO3- [extracellular] + noradrenaline [cytosol]. HMR_1898, encoded by MGP_CAROLIEiJ_G0029027 or Slc7a9 [MGP_CAROLIEiJ_G0029586]. PMID 14579113.
- glutathionyl-leukotriene C4 [cytosol] + HCO3- [cytosol] + serotonin [extracellular] <-> glutathionyl-leukotriene C4 [extracellular] + HCO3- [extracellular] + serotonin [cytosol]. HMR_1901, encoded by MGP_CAROLIEiJ_G0029027 or Slc7a9 [MGP_CAROLIEiJ_G0029586]. PMID 14579113.
- acetylcholine [extracellular] + glutathionyl-leukotriene C4 [cytosol] + HCO3- [cytosol] <-> acetylcholine [cytosol] + glutathionyl-leukotriene C4 [extracellular] + HCO3- [extracellular]. HMR_1904, encoded by MGP_CAROLIEiJ_G0029027 or Slc7a9 [MGP_CAROLIEiJ_G0029586]. PMID 14579113.
- acetylcholine [extracellular] + HCO3- [cytosol] + S-glutathionyl-2-4-dinitrobenzene [cytosol] <-> acetylcholine [cytosol] + HCO3- [extracellular] + S-glutathionyl-2-4-dinitrobenzene [extracellular]. HMR_1905, encoded by MGP_CAROLIEiJ_G0029027 or Slc7a9 [MGP_CAROLIEiJ_G0029586]. PMID 14579113.
- acetylcholine [extracellular] + HCO3- [cytosol] + S-glutathionyl-ethacrynic acid [cytosol] <-> acetylcholine [cytosol] + HCO3- [extracellular] + S-glutathionyl-ethacrynic acid [extracellular]. HMR_1906, encoded by MGP_CAROLIEiJ_G0029027 or Slc7a9 [MGP_CAROLIEiJ_G0029586]. PMID 14579113.
- acetylcholine [extracellular] + GSH [cytosol] + HCO3- [cytosol] <-> acetylcholine [cytosol] + GSH [extracellular] + HCO3- [extracellular]. HMR_6216, encoded by MGP_CAROLIEiJ_G0029027. PMID 14579113.
- acetylcholine [cytosol] <-> acetylcholine [extracellular]. HMR_6245, encoded by LOC110283911 [MGP_CAROLIEiJ_G0021049] or Slc22a2 [MGP_CAROLIEiJ_G0021050] or Slc22a3 [MGP_CAROLIEiJ_G0021051]. PMID 12883891.
- 3 acetylcholine [cytosol] + 2 ATP [cytosol] + 2 H2O [cytosol] -> 3 acetylcholine [extracellular] + 2 ADP [cytosol] + 2 H+ [cytosol] + 2 Pi [cytosol]. HMR_7681, encoded by Slc18a3 [MGP_CAROLIEiJ_G0019092].
- acetylcholine [cytosol] <-> acetylcholine [nucleus]. HMR_8363, no gene assigned.
- acetylcholine [cytosol] + ATP [cytosol] + H2O [cytosol] -> acetylcholine [extracellular] + ADP [cytosol] + H+ [cytosol] + Pi [cytosol]. Acetylcholine Secretion via Secretory Vesicle (ATP Driven), encoded by Slc18a3 [MGP_CAROLIEiJ_G0019092]. PMID 12827358, 15383652.
- GSH [cytosol] + HCO3- [cytosol] + histamine [extracellular] <-> GSH [extracellular] + HCO3- [extracellular] + histamine [cytosol]. HMR_4436, encoded by MGP_CAROLIEiJ_G0029027. PMID 14579113.
- GSH [cytosol] + HCO3- [cytosol] + lithocholate [extracellular] <-> GSH [extracellular] + HCO3- [extracellular] + lithocholate [cytosol]. HMR_6060, encoded by MGP_CAROLIEiJ_G0029027. PMID 11076394, 11076396, 14579113.
- GSH [cytosol] + HCO3- [cytosol] + taurolithocholate [extracellular] <-> GSH [extracellular] + HCO3- [extracellular] + taurolithocholate [cytosol]. HMR_6061, encoded by MGP_CAROLIEiJ_G0029027. PMID 11076394, 11076396, 14579113.
- glycolithocholate [extracellular] + GSH [cytosol] + HCO3- [cytosol] <-> glycolithocholate [cytosol] + GSH [extracellular] + HCO3- [extracellular]. HMR_6062, encoded by MGP_CAROLIEiJ_G0029027. PMID 11076394, 11076396, 14579113.
- glutathionyl-leukotriene C4 [cytosol] + glycolithocholate [extracellular] + HCO3- [cytosol] <-> glutathionyl-leukotriene C4 [extracellular] + glycolithocholate [cytosol] + HCO3- [extracellular]. HMR_6074, encoded by MGP_CAROLIEiJ_G0029027. PMID 11076394, 11076396, 14579113.
- dopamine [extracellular] + glutathionyl-leukotriene C4 [cytosol] + HCO3- [cytosol] <-> dopamine [cytosol] + glutathionyl-leukotriene C4 [extracellular] + HCO3- [extracellular]. HMR_1907, encoded by MGP_CAROLIEiJ_G0029027 or Slc7a9 [MGP_CAROLIEiJ_G0029586]. PMID 14579113.
- dopamine [extracellular] + HCO3- [cytosol] + S-glutathionyl-2-4-dinitrobenzene [cytosol] <-> dopamine [cytosol] + HCO3- [extracellular] + S-glutathionyl-2-4-dinitrobenzene [extracellular]. HMR_1908, encoded by MGP_CAROLIEiJ_G0029027 or Slc7a9 [MGP_CAROLIEiJ_G0029586]. PMID 14579113.
- dopamine [extracellular] + HCO3- [cytosol] + S-glutathionyl-ethacrynic acid [cytosol] <-> dopamine [cytosol] + HCO3- [extracellular] + S-glutathionyl-ethacrynic acid [extracellular]. HMR_1909, encoded by MGP_CAROLIEiJ_G0029027 or Slc7a9 [MGP_CAROLIEiJ_G0029586]. PMID 14579113.
- dopamine [extracellular] + GSH [cytosol] + HCO3- [cytosol] <-> dopamine [cytosol] + GSH [extracellular] + HCO3- [extracellular]. HMR_6217, encoded by MGP_CAROLIEiJ_G0029027. PMID 14579113.
- dopamine [cytosol] <-> dopamine [extracellular]. HMR_6732, encoded by LOC110283911 [MGP_CAROLIEiJ_G0021049] or Slc22a2 [MGP_CAROLIEiJ_G0021050] or Slc22a3 [MGP_CAROLIEiJ_G0021051] or MGP_CAROLIEiJ_G0027965. PMID 12883891.
- dopamine [extracellular] + 2 Na+ [extracellular] -> dopamine [cytosol] + 2 Na+ [cytosol]. HMR_6733, encoded by Slc6a3 [MGP_CAROLIEiJ_G0018703] or Slc6a2 [MGP_CAROLIEiJ_G0031376].
- 2 ATP [cytosol] + 3 dopamine [cytosol] + 2 H2O [cytosol] -> 2 ADP [cytosol] + 3 dopamine [extracellular] + 2 H+ [cytosol] + 2 Pi [cytosol]. HMR_7636, encoded by Slc18a2 [MGP_CAROLIEiJ_G0023113] or Slc18a1 [MGP_CAROLIEiJ_G0031106].
- dopamine [extracellular] + Na+ [extracellular] -> dopamine [cytosol] + Na+ [cytosol]. HMR 9614, encoded by Slc6a3 [MGP_CAROLIEiJ_G0018703].
- dopamine [cytosol] + H+ [inner mitochondria] -> dopamine [mitochondria] + H+ [mitochondria]. HMR_7760, encoded by MGP_CAROLIEiJ_G0027965.
- dopamine [cytosol] <-> dopamine [Golgi apparatus]. HMR_7761, encoded by MGP_CAROLIEiJ_G0027965.
- ATP [cytosol] + dopamine [cytosol] + H2O [cytosol] -> ADP [cytosol] + dopamine [extracellular] + H+ [cytosol] + Pi [cytosol]. Secretion of Dopamine via Secretory Vesicle (ATP Driven) (EC 2.1.1.6), encoded by Slc18a2 [MGP_CAROLIEiJ_G0023113] or Slc18a1 [MGP_CAROLIEiJ_G0031106]. PMID 12827358, 15383652.
- dopamine [extracellular] + H+ [extracellular] <-> dopamine [cytosol] + H+ [cytosol]. Dopa Transport by Ent4, encoded by MGP_CAROLIEiJ_G0027965.
- GSH [cytosol] + HCO3- [cytosol] + ursodeoxycholate [extracellular] <-> GSH [extracellular] + HCO3- [extracellular] + ursodeoxycholate [cytosol]. HMR_6063, encoded by MGP_CAROLIEiJ_G0029027. PMID 11076394, 11076396, 14579113.
- GSH [cytosol] + HCO3- [cytosol] + tauroursodeoxycholate [extracellular] <-> GSH [extracellular] + HCO3- [extracellular] + tauroursodeoxycholate [cytosol]. HMR_6064, encoded by MGP_CAROLIEiJ_G0029027. PMID 11076394, 11076396, 14579113.
- glycoursodeoxycholate [extracellular] + GSH [cytosol] + HCO3- [cytosol] <-> glycoursodeoxycholate [cytosol] + GSH [extracellular] + HCO3- [extracellular]. HMR_6065, encoded by MGP_CAROLIEiJ_G0029027. PMID 11076394, 11076396, 14579113.
- glutathionyl-leukotriene C4 [cytosol] + glycoursodeoxycholate [extracellular] + HCO3- [cytosol] <-> glutathionyl-leukotriene C4 [extracellular] + glycoursodeoxycholate [cytosol] + HCO3- [extracellular]. HMR_6083, encoded by MGP_CAROLIEiJ_G0029027. PMID 11076394, 11076396, 14579113.
- glutathionyl-leukotriene C4 [cytosol] + HCO3- [cytosol] + histamine [extracellular] <-> glutathionyl-leukotriene C4 [extracellular] + HCO3- [extracellular] + histamine [cytosol]. HMR_4433, encoded by MGP_CAROLIEiJ_G0029027. PMID 14579113.
- glutathionyl-leukotriene C4 [cytosol] + HCO3- [cytosol] + lithocholate [extracellular] <-> glutathionyl-leukotriene C4 [extracellular] + HCO3- [extracellular] + lithocholate [cytosol]. HMR_6068, encoded by MGP_CAROLIEiJ_G0029027. PMID 11076394, 11076396, 14579113.
- glutathionyl-leukotriene C4 [cytosol] + HCO3- [cytosol] + taurolithocholate [extracellular] <-> glutathionyl-leukotriene C4 [extracellular] + HCO3- [extracellular] + taurolithocholate [cytosol]. HMR_6071, encoded by MGP_CAROLIEiJ_G0029027. PMID 11076394, 11076396, 14579113.
- glutathionyl-leukotriene C4 [cytosol] + HCO3- [cytosol] + ursodeoxycholate [extracellular] <-> glutathionyl-leukotriene C4 [extracellular] + HCO3- [extracellular] + ursodeoxycholate [cytosol]. HMR_6077, encoded by MGP_CAROLIEiJ_G0029027. PMID 11076394, 11076396, 14579113.
- glutathionyl-leukotriene C4 [cytosol] + HCO3- [cytosol] + tauroursodeoxycholate [extracellular] <-> glutathionyl-leukotriene C4 [extracellular] + HCO3- [extracellular] + tauroursodeoxycholate [cytosol]. HMR_6080, encoded by MGP_CAROLIEiJ_G0029027. PMID 11076394, 11076396, 14579113.
- glutathionyl-leukotriene C4 [cytosol] + HCO3- [cytosol] + sulfoglycolithocholate [extracellular] <-> glutathionyl-leukotriene C4 [extracellular] + HCO3- [extracellular] + sulfoglycolithocholate [cytosol]. HMR_6086, encoded by MGP_CAROLIEiJ_G0029027. PMID 11076394, 11076396, 14579113.
- glutathionyl-leukotriene C4 [cytosol] + HCO3- [cytosol] + sulfotaurolithocholate [extracellular] <-> glutathionyl-leukotriene C4 [extracellular] + HCO3- [extracellular] + sulfotaurolithocholate [cytosol]. HMR_6089, encoded by MGP_CAROLIEiJ_G0029027. PMID 11076394, 11076396, 14579113.
- glutathionyl-leukotriene C4 [cytosol] + HCO3- [cytosol] + sulfochenodeoxycholate [extracellular] <-> glutathionyl-leukotriene C4 [extracellular] + HCO3- [extracellular] + sulfochenodeoxycholate [cytosol]. HMR_6092, encoded by MGP_CAROLIEiJ_G0029027. PMID 11076394, 11076396, 14579113.
- bilirubin [extracellular] + glutathionyl-leukotriene C4 [cytosol] + HCO3- [cytosol] <-> bilirubin [cytosol] + glutathionyl-leukotriene C4 [extracellular] + HCO3- [extracellular]. HMR_6108, encoded by MGP_CAROLIEiJ_G0029027. PMID 14579113, 11076396.
- bilirubin [extracellular] + GSH [cytosol] + HCO3- [cytosol] <-> bilirubin [cytosol] + GSH [extracellular] + HCO3- [extracellular]. HMR_6095, encoded by MGP_CAROLIEiJ_G0029027. PMID 11076394, 11076396, 14579113.
- bilirubin [extracellular] + HCO3- [cytosol] + S-glutathionyl-2-4-dinitrobenzene [cytosol] <-> bilirubin [cytosol] + HCO3- [extracellular] + S-glutathionyl-2-4-dinitrobenzene [extracellular]. HMR_6109, encoded by MGP_CAROLIEiJ_G0029027. PMID 14579113, 11076396.
- bilirubin [extracellular] + HCO3- [cytosol] + S-glutathionyl-ethacrynic acid [cytosol] <-> bilirubin [cytosol] + HCO3- [extracellular] + S-glutathionyl-ethacrynic acid [extracellular]. HMR_6110, encoded by MGP_CAROLIEiJ_G0029027. PMID 14579113, 11076396.
- bilirubin [cytosol] <-> bilirubin [endoplasmic reticulum]. HMR_4765, no gene assigned. PMID 12883891, 12856180, 11023036, 1554704, 18021224, 4553030, 793184, 8725559, 8781017, 12739169.
- bilirubin [cytosol] + Na+ [cytosol] <-> bilirubin [endoplasmic reticulum] + Na+ [endoplasmic reticulum]. HMR_5004, encoded by Cp [MGP_CAROLIEiJ_G0024876]. PMID 11023036, 1554704, 18021224, 4553030, 8725559.
- HCO3- [cytosol] + noradrenaline [extracellular] + S-glutathionyl-2-4-dinitrobenzene [cytosol] <-> HCO3- [extracellular] + noradrenaline [cytosol] + S-glutathionyl-2-4-dinitrobenzene [extracellular]. HMR_1899, encoded by MGP_CAROLIEiJ_G0029027 or Slc7a9 [MGP_CAROLIEiJ_G0029586]. PMID 14579113.
- HCO3- [cytosol] + noradrenaline [extracellular] + S-glutathionyl-ethacrynic acid [cytosol] <-> HCO3- [extracellular] + noradrenaline [cytosol] + S-glutathionyl-ethacrynic acid [extracellular]. HMR_1900, encoded by MGP_CAROLIEiJ_G0029027 or Slc7a9 [MGP_CAROLIEiJ_G0029586]. PMID 14579113.
- HCO3- [cytosol] + serotonin [extracellular] + S-glutathionyl-2-4-dinitrobenzene [cytosol] <-> HCO3- [extracellular] + serotonin [cytosol] + S-glutathionyl-2-4-dinitrobenzene [extracellular]. HMR_1902, encoded by MGP_CAROLIEiJ_G0029027 or Slc7a9 [MGP_CAROLIEiJ_G0029586]. PMID 14579113.
- HCO3- [cytosol] + serotonin [extracellular] + S-glutathionyl-ethacrynic acid [cytosol] <-> HCO3- [extracellular] + serotonin [cytosol] + S-glutathionyl-ethacrynic acid [extracellular]. HMR_1903, encoded by MGP_CAROLIEiJ_G0029027 or Slc7a9 [MGP_CAROLIEiJ_G0029586]. PMID 14579113.
- HCO3- [cytosol] + histamine [extracellular] + S-glutathionyl-2-4-dinitrobenzene [cytosol] <-> HCO3- [extracellular] + histamine [cytosol] + S-glutathionyl-2-4-dinitrobenzene [extracellular]. HMR_4434, encoded by MGP_CAROLIEiJ_G0029027. PMID 14579113.
- HCO3- [cytosol] + histamine [extracellular] + S-glutathionyl-ethacrynic acid [cytosol] <-> HCO3- [extracellular] + histamine [cytosol] + S-glutathionyl-ethacrynic acid [extracellular]. HMR_4435, encoded by MGP_CAROLIEiJ_G0029027. PMID 14579113.
- GSH [cytosol] + HCO3- [cytosol] + sulfoglycolithocholate [extracellular] <-> GSH [extracellular] + HCO3- [extracellular] + sulfoglycolithocholate [cytosol]. HMR_6066, encoded by MGP_CAROLIEiJ_G0029027. PMID 11076394, 11076396, 14579113.
- GSH [cytosol] + HCO3- [cytosol] + sulfotaurolithocholate [extracellular] <-> GSH [extracellular] + HCO3- [extracellular] + sulfotaurolithocholate [cytosol]. HMR_6067, encoded by MGP_CAROLIEiJ_G0029027. PMID 11076394, 11076396, 14579113.
- GSH [cytosol] + HCO3- [cytosol] + thyroxine [extracellular] <-> GSH [extracellular] + HCO3- [extracellular] + thyroxine [cytosol]. HMR_6097, encoded by MGP_CAROLIEiJ_G0029027. PMID 11076394, 11076396, 14579113.
- GSH [cytosol] + HCO3- [cytosol] + triiodothyronine [extracellular] <-> GSH [extracellular] + HCO3- [extracellular] + triiodothyronine [cytosol]. HMR_6099, encoded by MGP_CAROLIEiJ_G0029027. PMID 11076394, 11076396, 14579113.
- GSH [cytosol] + HCO3- [cytosol] + reverse triiodthyronine [extracellular] <-> GSH [extracellular] + HCO3- [extracellular] + reverse triiodthyronine [cytosol]. HMR_6100, encoded by MGP_CAROLIEiJ_G0029027. PMID 11076394, 11076396, 14579113.
- GSH [cytosol] + HCO3- [cytosol] + prostaglandin E2 [extracellular] <-> GSH [extracellular] + HCO3- [extracellular] + prostaglandin E2 [cytosol]. HMR_6102, encoded by MGP_CAROLIEiJ_G0029027. PMID 11076394, 11076396, 14579113.
- GSH [cytosol] + HCO3- [cytosol] + noradrenaline [extracellular] <-> GSH [extracellular] + HCO3- [extracellular] + noradrenaline [cytosol]. HMR_6214, encoded by MGP_CAROLIEiJ_G0029027. PMID 14579113.
- GSH [cytosol] + HCO3- [cytosol] + serotonin [extracellular] <-> GSH [extracellular] + HCO3- [extracellular] + serotonin [cytosol]. HMR_6215, encoded by MGP_CAROLIEiJ_G0029027. PMID 14579113.
- arachidonate [extracellular] + GSH [cytosol] + HCO3- [cytosol] <-> arachidonate [cytosol] + GSH [extracellular] + HCO3- [extracellular]. HMR_6218, encoded by Slco2a1 [MGP_CAROLIEiJ_G0032584]. PMID 11076394, 11076396, 14579113.
- arachidonate [cytosol] + ATP [cytosol] + H2O [cytosol] -> ADP [cytosol] + arachidonate [extracellular] + H+ [cytosol] + Pi [cytosol]. HMR_0411, encoded by Abca1 [MGP_CAROLIEiJ_G0026027]. PMID 16858612.
- 0.0001 (10Z)-heptadecenoic acid + 0.0023 (11Z,14Z)-eicosadienoic acid + 0.0003 (11Z,14Z,17Z)-eicosatrienoic acid + 0.0002 (13Z)-eicosenoic acid + 0.003 (13Z)-octadecenoic acid + 0.0001 (13Z,16Z)-docosadienoic acid + 0.0001 (4Z,7Z,10Z,13Z,16Z)-DPA + 0.0001 (6Z,9Z)-octadecadienoic acid + 0.0001 (6Z,9Z,12Z,15Z,18Z)-TPA + 0.0001 (6Z,9Z,12Z,15Z,18Z,21Z)-THA + 0.0001 (7Z)-octadecenoic acid + 0.0004 (7Z)-tetradecenoic acid + 0.0023 (9E)-tetradecenoic acid + 0.0001 (9Z,12Z,15Z,18Z)-TTA + 0.0001 (9Z,12Z,15Z,18Z,21Z)-TPA + 0.0001 10,13,16,19-docosatetraenoic acid + 0.0001 10,13,16-docosatriynoic acid + 0.0001 12,15,18,21-tetracosatetraenoic acid + 0.0001 13,16,19-docosatrienoic acid + 0.0045 7-palmitoleic acid + 0.0002 8,11-eicosadienoic acid + 0.001 9-eicosenoic acid + 0.0037 9-heptadecylenic acid + 0.0008 adrenic acid + 0.0051 arachidonate + 0.0002 behenic acid + 0.0001 cerotic acid + 0.0001 cis-cetoleic acid + 0.0002 cis-erucic acid + 0.0046 cis-gondoic acid + 0.0204 cis-vaccenic acid + 0.0012 DHA + 0.0021 dihomo-gamma-linolenate + 0.0009 DPA + 0.0009 eicosanoate + 0.0001 elaidate + 0.0009 EPA + 0.0005 gamma-linolenate + 0.0001 henicosanoic acid + 0.0061 lauric acid + 0.0001 lignocerate + 0.1573 linoleate + 0.0073 linolenate + 0.0001 margaric acid + 0.0001 mead acid + 0.035 myristic acid + 0.0001 nervonic acid + 0.0001 nonadecylic acid + 0.383 oleate + 0.0004 omega-3-arachidonic acid + 0.2478 palmitate + 0.0395 palmitolate + 0.0039 pentadecylic acid + 0.0001 physeteric acid + 0.0613 stearate + 0.0001 stearidonic acid + 0.0001 tricosanoic acid + 0.0001 tridecylic acid + 0.0001 ximenic acid -> NEFA blood pool out in the extracellular. HMR 0016, no gene assigned.
- arachidonate [extracellular] -> arachidonate [cytosol]. HMR_0408, encoded by Fabp7 [MGP_CAROLIEiJ_G0015330] or Fabp6 [MGP_CAROLIEiJ_G0016226] or Slc27a6 [MGP_CAROLIEiJ_G0022297] or Slc27a4 [MGP_CAROLIEiJ_G0023371] or LOC110291514 [MGP_CAROLIEiJ_G0024838] or MGP_CAROLIEiJ_G0024840 or LOC110290886 [MGP_CAROLIEiJ_G0024841] or Fabp4 [MGP_CAROLIEiJ_G0024842] or Fabp12 [MGP_CAROLIEiJ_G0024843] or Slc27a3 [MGP_CAROLIEiJ_G0025234] or Fabp2 [MGP_CAROLIEiJ_G0025597] or Fabp3 [MGP_CAROLIEiJ_G0026545] or Cd36 [MGP_CAROLIEiJ_G0026975] or Fabp1 [MGP_CAROLIEiJ_G0028481] or MGP_CAROLIEiJ_G0031194. PMID 12883891, 12856180, 11023036, 1554704, 18021224, 4553030, 793184, 8725559, 8781017, 12739169.
- arachidonate [cytosol] <-> arachidonate [nucleus]. HMR 0984, no gene assigned.
- arachidonate [cytosol] <-> arachidonate [endoplasmic reticulum]. Intracellular Transport, no gene assigned.
- arachidonate [cytosol] + L-carnitine [endoplasmic reticulum] <-> arachidonate [endoplasmic reticulum] + L-carnitine [cytosol]. Utilized Transport, no gene assigned. PMID 17466261.
- L-carnitine [cytosol] <-> L-carnitine [extracellular]. HMR_8676, encoded by LOC110304779 [MGP_CAROLIEiJ_G0016349] or MGP_CAROLIEiJ_G0016350 or Slc22a4 [MGP_CAROLIEiJ_G0016351].
- L-carnitine [extracellular] + Na+ [extracellular] -> L-carnitine [cytosol] + Na+ [cytosol]. HMR_8677, encoded by Slc22a16 [MGP_CAROLIEiJ_G0015258] or LOC110304779 [MGP_CAROLIEiJ_G0016349] or MGP_CAROLIEiJ_G0016350 or Slc22a15 [MGP_CAROLIEiJ_G0025434].
- butyryl-CoA [mitochondria] + L-carnitine [cytosol] <-> butyryl-CoA [cytosol] + L-carnitine [mitochondria]. HMR_0158, encoded by Lpgat1 [MGP_CAROLIEiJ_G0015054] or Agpat3 [MGP_CAROLIEiJ_G0015507] or Egfr [MGP_CAROLIEiJ_G0016103] or Mboat2 [MGP_CAROLIEiJ_G0017649] or Elovl2 [MGP_CAROLIEiJ_G0018456] or Oxsm [MGP_CAROLIEiJ_G0018967] or Esco2 [MGP_CAROLIEiJ_G0019429] or Pnpla3 [MGP_CAROLIEiJ_G0020109] or Agpat4 [MGP_CAROLIEiJ_G0021054] or Esco1 [MGP_CAROLIEiJ_G0021993] or Lpcat4 [MGP_CAROLIEiJ_G0024085] or Slc33a1 [MGP_CAROLIEiJ_G0025037] or Elovl6 [MGP_CAROLIEiJ_G0025623] or Lpcat3 [MGP_CAROLIEiJ_G0028843] or Mboat7 [MGP_CAROLIEiJ_G0029098] or Elovl5 [MGP_CAROLIEiJ_G0032457] or Hyal3 [MGP_CAROLIEiJ_G0032653] or Tafazzin [MGP_CAROLIEiJ_G0033178]. PMID 14598172, 6361812, 8132483.
- butyryl-CoA [cytosol] -> butyryl-CoA [mitochondria]. HMR_0157, no gene assigned.
- L-carnitine [mitochondria] + palmitolate [cytosol] <-> L-carnitine [cytosol] + palmitolate [mitochondria]. Transport of Hexadecenoate (N-C16:1) via Carnitine Antiport, Mitochondrial (EC 2.7.1.91), no gene assigned. PMID 22041191.
- L-carnitine [cytosol] -> L-carnitine [mitochondria]. HMR_2590, encoded by LOC110304779 [MGP_CAROLIEiJ_G0016349] or MGP_CAROLIEiJ_G0016350 or Slc25a20 [MGP_CAROLIEiJ_G0032701]. PMID 10460205, 1296165, 16288981, 17466261, 2199597, 6219439, 6361812, 8353366.
- L-carnitine [cytosol] <-> L-carnitine [peroxisome]. HMR_3026, encoded by LOC110304779 [MGP_CAROLIEiJ_G0016349] or MGP_CAROLIEiJ_G0016350. PMID 10460205, 1296165, 16288981, 17466261, 2199597, 6219439, 6361812, 8353366.
- L-carnitine [cytosol] + L-palmitoylcarnitine [peroxisome] <-> L-carnitine [peroxisome] + L-palmitoylcarnitine [cytosol]. Facilitated Diffusion, no gene assigned. PMID 14598172, 1735445, 18406340, 1988962, 2351134, 2355017, 6361812, 7892212, 8132483.
- butyryl-CoA + L-carnitine <-> CoA + O-butanoylcarnitine in the peroxisome. Esterification of Butyrylcoa to Butyrylcarnitine for Transport, encoded by Crot [MGP_CAROLIEiJ_G0026962]. PMID 11356164.
- O-butanoylcarnitine [peroxisome] <-> O-butanoylcarnitine [cytosol]. Transport of Bytyrylcarnitine from Peroxisomes, encoded by Slc25a20 [MGP_CAROLIEiJ_G0032701].
- O-butanoylcarnitine [cytosol] <-> O-butanoylcarnitine [mitochondria]. Transport of Bytyrylcarnitine into Mitochondrial Matrix, encoded by Slc25a20 [MGP_CAROLIEiJ_G0032701].
- O-butanoylcarnitine [extracellular] <-> O-butanoylcarnitine [cytosol]. Transport of Butyryl Carnitine, no gene assigned.
- hexanoyl-CoA + L-carnitine <-> CoA + Hexanoyl Carnitine in the peroxisome. Esterification of Of Hexanoylcoa for Transport into Cytosol, encoded by Crot [MGP_CAROLIEiJ_G0026962].
- Hexanoyl Carnitine [peroxisome] <-> Hexanoyl Carnitine [cytosol]. Transport of Hexanoylcarnitine into Cytosol, encoded by Slc25a20 [MGP_CAROLIEiJ_G0032701].
- Hexanoyl Carnitine [extracellular] <-> Hexanoyl Carnitine [cytosol]. Transport of Hexanoyl Carnitine, no gene assigned.
- L-palmitoylcarnitine [cytosol] + Na+ [cytosol] -> Na+ [extracellular] + L-palmitoylcarnitine [extracellular]. Transport of L-Palmitoylcarnitine, encoded by LOC110304779 [MGP_CAROLIEiJ_G0016349] or MGP_CAROLIEiJ_G0016350.
- L-palmitoylcarnitine [extracellular] <-> L-palmitoylcarnitine [cytosol]. Transport of L-Palmitoylcarnitine, no gene assigned.
- L-carnitine [cytosol] <-> L-carnitine [endoplasmic reticulum]. HMR_2777, encoded by LOC110304779 [MGP_CAROLIEiJ_G0016349] or MGP_CAROLIEiJ_G0016350. PMID 10460205, 1296165, 16288981, 17466261, 2199597, 6219439, 6361812, 8353366.
- L-carnitine [endoplasmic reticulum] + palmitate [cytosol] <-> L-carnitine [cytosol] + palmitate [endoplasmic reticulum]. Utilized Transport, no gene assigned. PMID 17466261.
- H+ [extracellular] + L-carnitine [cytosol] -> H+ [cytosol] + L-carnitine [extracellular]. L-Carnitine Outward Transport (H+ Antiport), encoded by Slc22a4 [MGP_CAROLIEiJ_G0016351]. PMID 12883891.
- L-carnitine [extracellular] + palmitolate [cytosol] <-> L-carnitine [cytosol] + palmitolate [extracellular]. Transport of Hexadecenoate (N-C16:1) via Carnitine Antiport (EC 2.7.8.27), no gene assigned. PMID 22041191.
- L-carnitine [cytosol] + linoleic-carnitine [peroxisome] -> L-carnitine [peroxisome] + linoleic-carnitine [cytosol]. Facilitated Diffusion, no gene assigned. PMID 14598172, 1735445, 18406340, 1988962, 2351134, 2355017, 6361812, 7892212, 8132483.
- linoleic-carnitine [cytosol] + Na+ [cytosol] <-> Na+ [extracellular] + linoleic-carnitine [extracellular]. Transport of Linoleyl Carnitine, Sodium Symport (EC 3.1.1.4), no gene assigned.
- linoleic-carnitine [cytosol] <-> linoleic-carnitine [extracellular]. Transport of Linoleyl Carnitine, Diffusion, no gene assigned.
- linoleic-carnitine [extracellular] <-> linoleic-carnitine [cytosol]. Transport of Linoleyl Carnitine, no gene assigned.
- L-carnitine [cytosol] + arachidonyl-carnitine [peroxisome] -> arachidonyl-carnitine [cytosol] + L-carnitine [peroxisome]. Facilitated Diffusion, no gene assigned. PMID 14598172, 1735445, 18406340, 1988962, 2351134, 2355017, 6361812, 7892212, 8132483.
- L-carnitine [endoplasmic reticulum] + oleate [cytosol] <-> L-carnitine [cytosol] + oleate [endoplasmic reticulum]. Utilized Transport, no gene assigned. PMID 17466261.
- L-carnitine [endoplasmic reticulum] + stearidonic acid [cytosol] <-> L-carnitine [cytosol] + stearidonic acid [endoplasmic reticulum]. Utilized Transport, no gene assigned. PMID 17466261.
- L-carnitine [endoplasmic reticulum] + linoleate [cytosol] <-> L-carnitine [cytosol] + linoleate [endoplasmic reticulum]. Utilized Transport, no gene assigned. PMID 17466261.
- gamma-linolenate [endoplasmic reticulum] + L-carnitine [cytosol] -> gamma-linolenate [cytosol] + L-carnitine [endoplasmic reticulum]. Utilized Transport, no gene assigned. PMID 17466261.
- ATP [cytosol] + gamma-linolenate [cytosol] + H2O [cytosol] -> ADP [cytosol] + gamma-linolenate [extracellular] + H+ [cytosol] + Pi [cytosol]. HMR_0403, encoded by Abca1 [MGP_CAROLIEiJ_G0026027]. PMID 16858612.
- gamma-linolenate [extracellular] -> gamma-linolenate [cytosol]. HMR_0400, encoded by Fabp7 [MGP_CAROLIEiJ_G0015330] or Fabp6 [MGP_CAROLIEiJ_G0016226] or Slc27a6 [MGP_CAROLIEiJ_G0022297] or Slc27a4 [MGP_CAROLIEiJ_G0023371] or LOC110291514 [MGP_CAROLIEiJ_G0024838] or MGP_CAROLIEiJ_G0024840 or LOC110290886 [MGP_CAROLIEiJ_G0024841] or Fabp4 [MGP_CAROLIEiJ_G0024842] or Fabp12 [MGP_CAROLIEiJ_G0024843] or Slc27a3 [MGP_CAROLIEiJ_G0025234] or Fabp2 [MGP_CAROLIEiJ_G0025597] or Fabp3 [MGP_CAROLIEiJ_G0026545] or Cd36 [MGP_CAROLIEiJ_G0026975] or Fabp1 [MGP_CAROLIEiJ_G0028481] or MGP_CAROLIEiJ_G0031194. PMID 12883891, 12856180, 11023036, 1554704, 18021224, 4553030, 793184, 8725559, 8781017, 12739169.
- L-carnitine [endoplasmic reticulum] + palmitolate [cytosol] <-> L-carnitine [cytosol] + palmitolate [endoplasmic reticulum]. Utilized Transport, no gene assigned. PMID 17466261.
- L-carnitine [cytosol] + linolenate [endoplasmic reticulum] -> L-carnitine [endoplasmic reticulum] + linolenate [cytosol]. Utilized Transport, no gene assigned. PMID 17466261.
- ATP [cytosol] + H2O [cytosol] + linolenate [cytosol] -> ADP [cytosol] + H+ [cytosol] + linolenate [extracellular] + Pi [cytosol]. HMR_0351, encoded by Abca1 [MGP_CAROLIEiJ_G0026027]. PMID 16858612.
- linolenate [extracellular] -> linolenate [cytosol]. HMR_0348, encoded by Fabp7 [MGP_CAROLIEiJ_G0015330] or Fabp6 [MGP_CAROLIEiJ_G0016226] or Slc27a6 [MGP_CAROLIEiJ_G0022297] or Slc27a4 [MGP_CAROLIEiJ_G0023371] or LOC110291514 [MGP_CAROLIEiJ_G0024838] or MGP_CAROLIEiJ_G0024840 or LOC110290886 [MGP_CAROLIEiJ_G0024841] or Fabp4 [MGP_CAROLIEiJ_G0024842] or Fabp12 [MGP_CAROLIEiJ_G0024843] or Slc27a3 [MGP_CAROLIEiJ_G0025234] or Fabp2 [MGP_CAROLIEiJ_G0025597] or Fabp3 [MGP_CAROLIEiJ_G0026545] or Cd36 [MGP_CAROLIEiJ_G0026975] or Fabp1 [MGP_CAROLIEiJ_G0028481] or MGP_CAROLIEiJ_G0031194. PMID 12883891, 12856180, 11023036, 1554704, 18021224, 4553030, 793184, 8725559, 8781017, 12739169.
- dihomo-gamma-linolenate [endoplasmic reticulum] + L-carnitine [cytosol] -> dihomo-gamma-linolenate [cytosol] + L-carnitine [endoplasmic reticulum]. Utilized Transport, no gene assigned. PMID 17466261.
- ATP [cytosol] + dihomo-gamma-linolenate [cytosol] + H2O [cytosol] -> ADP [cytosol] + dihomo-gamma-linolenate [extracellular] + H+ [cytosol] + Pi [cytosol]. HMR_0407, encoded by Abca1 [MGP_CAROLIEiJ_G0026027]. PMID 16858612.
- dihomo-gamma-linolenate [extracellular] -> dihomo-gamma-linolenate [cytosol]. HMR_0404, encoded by Fabp7 [MGP_CAROLIEiJ_G0015330] or Fabp6 [MGP_CAROLIEiJ_G0016226] or Slc27a6 [MGP_CAROLIEiJ_G0022297] or Slc27a4 [MGP_CAROLIEiJ_G0023371] or LOC110291514 [MGP_CAROLIEiJ_G0024838] or MGP_CAROLIEiJ_G0024840 or LOC110290886 [MGP_CAROLIEiJ_G0024841] or Fabp4 [MGP_CAROLIEiJ_G0024842] or Fabp12 [MGP_CAROLIEiJ_G0024843] or Slc27a3 [MGP_CAROLIEiJ_G0025234] or Fabp2 [MGP_CAROLIEiJ_G0025597] or Fabp3 [MGP_CAROLIEiJ_G0026545] or Cd36 [MGP_CAROLIEiJ_G0026975] or Fabp1 [MGP_CAROLIEiJ_G0028481] or MGP_CAROLIEiJ_G0031194. PMID 12856180, 12883891, 11023036, 1554704, 18021224, 4553030, 793184, 8725559, 8781017, 12739169.
- 2 oleate [cytosol] <-> 2 oleate [endoplasmic reticulum]. Transport of Octadecenoyl Coeznyme A into the Enterocytes, encoded by Fabp1 [MGP_CAROLIEiJ_G0028481]. PMID 9555061, 9054409, 9082452.
- palmitolate [extracellular] -> palmitolate [cytosol]. HMR_0225, encoded by Fabp7 [MGP_CAROLIEiJ_G0015330] or Fabp6 [MGP_CAROLIEiJ_G0016226] or Slc27a6 [MGP_CAROLIEiJ_G0022297] or Slc27a4 [MGP_CAROLIEiJ_G0023371] or LOC110291514 [MGP_CAROLIEiJ_G0024838] or MGP_CAROLIEiJ_G0024840 or LOC110290886 [MGP_CAROLIEiJ_G0024841] or Fabp4 [MGP_CAROLIEiJ_G0024842] or Fabp12 [MGP_CAROLIEiJ_G0024843] or Slc27a3 [MGP_CAROLIEiJ_G0025234] or Fabp2 [MGP_CAROLIEiJ_G0025597] or Fabp3 [MGP_CAROLIEiJ_G0026545] or Cd36 [MGP_CAROLIEiJ_G0026975] or Fabp1 [MGP_CAROLIEiJ_G0028481] or MGP_CAROLIEiJ_G0031194. PMID 12856180, 12883891, 11023036, 1554704, 18021224, 4553030, 793184, 8725559, 8781017, 12739169.
- ATP [cytosol] + H2O [cytosol] + palmitolate [cytosol] -> ADP [cytosol] + H+ [cytosol] + palmitolate [extracellular] + Pi [cytosol]. HMR_0231, encoded by Abca1 [MGP_CAROLIEiJ_G0026027]. PMID 16858612.
- palmitate [endoplasmic reticulum] -> palmitate [cytosol]. Palmitate Er Export, no gene assigned.
- ATP [cytosol] + H2O [cytosol] + palmitate [cytosol] -> ADP [cytosol] + H+ [cytosol] + palmitate [extracellular] + Pi [cytosol]. HMR_0224, encoded by Abca1 [MGP_CAROLIEiJ_G0026027]. PMID 16858612.
- palmitate [extracellular] -> palmitate [cytosol]. HMR_0216, encoded by Fabp7 [MGP_CAROLIEiJ_G0015330] or Fabp6 [MGP_CAROLIEiJ_G0016226] or Slc27a6 [MGP_CAROLIEiJ_G0022297] or Slc27a4 [MGP_CAROLIEiJ_G0023371] or LOC110291514 [MGP_CAROLIEiJ_G0024838] or MGP_CAROLIEiJ_G0024840 or LOC110290886 [MGP_CAROLIEiJ_G0024841] or Fabp4 [MGP_CAROLIEiJ_G0024842] or Fabp12 [MGP_CAROLIEiJ_G0024843] or Slc27a3 [MGP_CAROLIEiJ_G0025234] or Fabp2 [MGP_CAROLIEiJ_G0025597] or Fabp3 [MGP_CAROLIEiJ_G0026545] or Cd36 [MGP_CAROLIEiJ_G0026975] or Fabp1 [MGP_CAROLIEiJ_G0028481] or MGP_CAROLIEiJ_G0031194. PMID 12883891, 12856180, 11023036, 1554704, 18021224, 4553030, 793184, 8725559, 8781017, 12739169.
- ATP [cytosol] + H2O [cytosol] + palmitate [cytosol] -> ADP [cytosol] + H+ [cytosol] + palmitate [peroxisome] + Pi [cytosol]. ATP-Binding Cassette (ABC) Tcdb:3.A.1.203.3, encoded by Abcd1 [MGP_CAROLIEiJ_G0033157]. PMID 18619829.
- palmitate [peroxisome] -> palmitate [cytosol]. HMR_9678, no gene assigned.
- Na+ [extracellular] + palmitate [extracellular] -> Na+ [cytosol] + palmitate [cytosol]. HMR_8939 (EC 6.2.1.-), encoded by Slc27a6 [MGP_CAROLIEiJ_G0022297] or Slc27a4 [MGP_CAROLIEiJ_G0023371] or Slc27a3 [MGP_CAROLIEiJ_G0025234] or MGP_CAROLIEiJ_G0031194.
- ATP [cytosol] + CoA [cytosol] + palmitate [extracellular] -> AMP [cytosol] + palmitoyl-CoA [cytosol] + PPi [cytosol]. Transport of Hexadecanoate (EC 6.2.1.3), encoded by Slc27a4 [MGP_CAROLIEiJ_G0023371]. PMID 10518211, 20086080, 12856180.
- ATP [cytosol] + H2O [cytosol] + palmitoyl-CoA [cytosol] -> ADP [cytosol] + H+ [cytosol] + palmitoyl-CoA [peroxisome] + Pi [cytosol]. HMR_3011, encoded by Dusp9 [MGP_CAROLIEiJ_G0033153] or Pnck [MGP_CAROLIEiJ_G0033154] or Slc6a8 [MGP_CAROLIEiJ_G0033155] or Bcap31 [MGP_CAROLIEiJ_G0033156] or Abcd1 [MGP_CAROLIEiJ_G0033157] or Plxnb3 [MGP_CAROLIEiJ_G0033158] or Srpk3 [MGP_CAROLIEiJ_G0033159] or Idh3g [MGP_CAROLIEiJ_G0033160] or Ssr4 [MGP_CAROLIEiJ_G0033161] or Pdzd4 [MGP_CAROLIEiJ_G0033162] or L1cam [MGP_CAROLIEiJ_G0033163]. PMID 18619829.
- palmitoyl-CoA [cytosol] <-> palmitoyl-CoA [peroxisome]. Fatty Acid Intracellular Transport, no gene assigned.
- 2 palmitoyl-CoA [cytosol] <-> 2 palmitoyl-CoA [endoplasmic reticulum]. Transport of Palmitoyl Coenzyme A, encoded by Fabp1 [MGP_CAROLIEiJ_G0028481]. PMID 9555061, 9054409, 9082452.
- arachidonate [cytosol] + ATP [cytosol] + H2O [cytosol] -> ADP [cytosol] + arachidonate [peroxisome] + H+ [cytosol] + Pi [cytosol]. ATP-Binding Cassette (ABC) Tcdb:3.A.1.203.3, encoded by Abcd1 [MGP_CAROLIEiJ_G0033157]. PMID 18619829.
- arachidonate [extracellular] + Na+ [extracellular] -> arachidonate [cytosol] + Na+ [cytosol]. HMR_8943 (EC 6.2.1.-), encoded by Slc27a6 [MGP_CAROLIEiJ_G0022297] or Slc27a4 [MGP_CAROLIEiJ_G0023371] or Slc27a3 [MGP_CAROLIEiJ_G0025234] or MGP_CAROLIEiJ_G0031194.
- arachidonate [extracellular] + ATP [cytosol] + CoA [cytosol] -> AMP [cytosol] + arachidonyl-CoA [cytosol] + PPi [cytosol]. Arachidonate (N-C18:1) Transport by FATP, encoded by Slc27a4 [MGP_CAROLIEiJ_G0023371] or MGP_CAROLIEiJ_G0031194.
- arachidonyl-CoA [cytosol] + ATP [cytosol] + H2O [cytosol] -> ADP [cytosol] + arachidonyl-CoA [peroxisome] + H+ [cytosol] + Pi [cytosol]. HMR_3014, encoded by Dusp9 [MGP_CAROLIEiJ_G0033153] or Pnck [MGP_CAROLIEiJ_G0033154] or Slc6a8 [MGP_CAROLIEiJ_G0033155] or Bcap31 [MGP_CAROLIEiJ_G0033156] or Abcd1 [MGP_CAROLIEiJ_G0033157] or Plxnb3 [MGP_CAROLIEiJ_G0033158] or Srpk3 [MGP_CAROLIEiJ_G0033159] or Idh3g [MGP_CAROLIEiJ_G0033160] or Ssr4 [MGP_CAROLIEiJ_G0033161] or Pdzd4 [MGP_CAROLIEiJ_G0033162] or L1cam [MGP_CAROLIEiJ_G0033163]. PMID 18619829.
- arachidonyl-CoA [cytosol] <-> arachidonyl-CoA [peroxisome]. Fatty Acid Intracellular Transport (EC 2.3.1.21), no gene assigned.
- GSH [cytosol] + HCO3- [cytosol] + LTD4 [extracellular] <-> GSH [extracellular] + HCO3- [extracellular] + LTD4 [cytosol]. HMR_6219, encoded by Slco2a1 [MGP_CAROLIEiJ_G0032584]. PMID 11076394, 11076396, 14579113.